AGORA2 Bacteroides fragilis str 3397 T10: Lysine metabolism
Organism: Bacteroides fragilis str 3397 T10
5 reactions and 7 genes.

- LL-2,6-Diaminoheptanedioate + 2-Oxoglutarate ⇌ L-glutamate + H2O + H+ + 2,3,4,5-Tetrahydrodipicolinate in the cytosol. L,L-diaminopimelate aminotransferase (EC 2.6.1.83), encoded by Bacteroides_fragilis_str_3397_T10.RAST.CDS.6264 or Bacteroides_fragilis_str_3397_T10.RAST.CDS.1406.
- LL-2,6-Diaminoheptanedioate ⇌ meso-2,6-Diaminoheptanedioate in the cytosol. diaminopimelate epimerase (EC 5.1.1.7), encoded by Bacteroides_fragilis_str_3397_T10.RAST.CDS.6263.
- meso-2,6-Diaminoheptanedioate + H+ → CO2 + L-lysine in the cytosol. diaminopimelate decarboxylase (EC 4.1.1.20), encoded by Bacteroides_fragilis_str_3397_T10.RAST.CDS.6521 or Bacteroides_fragilis_str_3397_T10.RAST.CDS.865.
- L-lysine ⇌ (3S)-3,6-Diaminohexanoate in the cytosol. Lysine 2,3-aminomutase (EC 5.4.3.2), encoded by Bacteroides_fragilis_str_3397_T10.RAST.CDS.7050 or Bacteroides_fragilis_str_3397_T10.RAST.CDS.2386.
- L-2-Amino-6-oxopimelate → H2O + H+ + 2,3,4,5-Tetrahydrodipicolinate in the cytosol. L-2-Amino-6-oxopimelate conversion to 2,3,4,5-Tetrahydrodipicolinate (spontaneous), no gene assigned.

Genes: Bacteroides_fragilis_str_3397_T10.RAST.CDS.6264, Bacteroides_fragilis_str_3397_T10.RAST.CDS.1406, Bacteroides_fragilis_str_3397_T10.RAST.CDS.6521, Bacteroides_fragilis_str_3397_T10.RAST.CDS.865, Bacteroides_fragilis_str_3397_T10.RAST.CDS.6263, Bacteroides_fragilis_str_3397_T10.RAST.CDS.7050, Bacteroides_fragilis_str_3397_T10.RAST.CDS.2386